# nlgn2
Organism: Xenopus tropicalis

Ligands in cell-cell communication lists:
1. nrxn1: listed by ConnectomeDB2025; inferred from the human pair; PMID 17042500
2. nrxn2: listed by ConnectomeDB2025; inferred from the human pair; PMID 21424692